Na+-translocating Fd:NADH oxidoreductase in Coxiella burnetii Dugway 5J108-111

Genome GCF_000017105.1 (Gammaproteobacteria); 1 of 6 orthologous groups present.

- RnfB, Na+-translocating ferredoxin:NAD+ oxidoreductase RNF, RnfB subunit (COG2878; EC 7.2.1.2): CBUD_RS01535 (WP_010958378.1, 213 aa)
  2 reduced [2Fe-2S]-[ferredoxin] + Na(+)(in) + NAD(+) + H(+) = 2 oxidized [2Fe-2S]-[ferredoxin] + Na(+)(out) + NADH
Not found in this genome: RnfA (COG4657), RnfC (COG4656), RnfD (COG4658), RnfE (COG4660), RnfG (COG4659)
